Organism: Setaria viridis
Source: MapMan bin assignment (PLAZA 5.0)

Genes assigned to this bin (3):
- LOC117836505 (H/ACA ribonucleoprotein complex subunit 2-like protein)
- LOC117838153 (uncharacterized LOC117838153)
- LOC117852733 (H/ACA ribonucleoprotein complex subunit 2-like protein)

MapMan bin: RNA processing > pre-mRNA splicing > U2-type-intron-specific major spliceosome > U4/U6 small nuclear ribonucleoprotein particle (snRNP) > protein factor (NHP2L1/SNU13)
Identifier: 16.2.1.3.4
Parent bin: RNA processing > pre-mRNA splicing > U2-type-intron-specific major spliceosome > U4/U6 small nuclear ribonucleoprotein particle (snRNP)
